Organism: Brachypodium distachyon
Source: MapMan bin assignment (PLAZA 5.0)

Chloroplast-tRNA adenosine deaminase (1):
- LOC100831414 (tRNA(adenine(34)) deaminase, chloroplastic)

MapMan bin: RNA processing > organelle machinery > RNA modification > A-to-I RNA editing
Identifier: 16.11.3.4
Parent bin: RNA processing > organelle machinery > RNA modification
Child terms with annotated genes: RNA processing > organelle machinery > RNA modification > A-to-I RNA editing > chloroplast-tRNA adenosine deaminase (1)
